A KEGG organism pathway
Organism: Zobellella denitrificans (Prokaryotes > Bacteria > other Gammaproteobacteria > Zobellella)
Genes are placed on KEGG's reference pathway by orthology. The organism may not use every step.

Reactions
Succinate + Quinone => Fumarate + Hydroquinone. Quinone + Succinate <=> Hydroquinone + Fumarate (R02164, EC 1.3.5.1). Catalysed by succinate dehydrogenase flavoprotein subunit: sdhA (AN401_12145); succinate dehydrogenase iron-sulfur subunit: sdhB (AN401_12140); succinate dehydrogenase cytochrome b subunit: AN401_12155; succinate dehydrogenase membrane anchor subunit: sdhD (AN401_12150); succinate dehydrogenase flavoprotein subunit: AN401_03915; succinate dehydrogenase iron-sulfur subunit: AN401_03910; succinate dehydrogenase subunit C: AN401_03905; succinate dehydrogenase subunit D: AN401_03900.

Other genes on the map
AN401_12270: NADH dehydrogenase [K03885; EC 1.6.5.9]
AN401_16335: ubiquinol-cytochrome C reductase [K00411; EC 7.1.1.8]
AN401_16330: cytochrome B [K00412]
AN401_16325: cytochrome C [K00413]
AN401_00890: protoheme IX farnesyltransferase [K02257; EC 2.5.1.141]
AN401_00865: MFS transporter [K02276; EC 7.1.1.9]
AN401_00855: cytochrome oxidase subunit I [K02274; EC 7.1.1.9]
AN401_00850: cytochrome B559 subunit alpha [K02275; EC 7.1.1.9]
AN401_00860: cytochrome C oxidase assembly protein [K02258]
AN401_00885: cytochrome oxidase assembly [K02259; EC 1.17.99.9]
AN401_09205: cytochrome C oxidase Cbb3 [K00404; EC 7.1.1.9]
AN401_09210: peptidase S41 [K00405]
AN401_09215: cytochrome c oxidase subunit CcoQ [K00407]
AN401_09220: cytochrome C oxidase Cbb3 [K00406]
AN401_15185: cytochrome D ubiquinol oxidase subunit I [K00425; EC 7.1.1.7]
AN401_15180: ubiquinol oxidase subunit II [K00426; EC 7.1.1.7]
AN401_18990: ATP F0F1 synthase subunit alpha [K02111; EC 7.1.2.2, 7.2.2.1]
AN401_18980: ATP synthase F0F1 subunit beta [K02112; EC 7.1.2.2, 7.2.2.1]
AN401_18985: ATP F0F1 synthase subunit gamma [K02115]
AN401_18995: ATP F0F1 synthase subunit delta [K02113]
atpC (AN401_18975): ATP synthase F0F1 subunit epsilon [K02114]
AN401_19010: ATP synthase F0F1 subunit A [K02108]
AN401_19000: ATP F0F1 synthase subunit B [K02109]
AN401_19005: ATP F0F1 synthase subunit C [K02110]
AN401_01330: inorganic pyrophosphatase [K01507; EC 3.6.1.1]
AN401_06275: polyphosphate kinase [K00937; EC 2.7.4.1]

Name of this pathway: Oxidative phosphorylation - Zobellella denitrificans
KEGG pathway zdf00190
Class: Metabolism > Energy metabolism

Modules complete in this genome
Fumarate reductase, prokaryotes (M00150)
Cytochrome c oxidase, cbb3-type (M00156)
Succinate dehydrogenase, prokaryotes (M00149)
Cytochrome bc1 complex respiratory unit (M00151)
Cytochrome c oxidase, prokaryotes (M00155)
F-type ATPase, prokaryotes and chloroplasts (M00157)
